GDP-alpha-D-mannose biosynthesis in Sphingomonas paucimobilis NBRC 13935

Class: Nucleotide-sugar biosynthesis. Proteins placed by automatic annotation (unreviewed entries).

Other members. Genes: SP6_07_00160 (A0A0C9LZP0), SP6_43_00080 (A0A0C9MUY9), SP6_43_02260 (A0A0C9NEQ7), SP6_71_00050 (A0A0C9NMK8)
